Polypeptide chain elongation in Geopseudomonas guangdongensis

Class: Protein biosynthesis. Proteins placed by automatic annotation (unreviewed entries).

Other members. Genes: efp (SAMN05216580_2824, A0A1H2I9E6)
